EMBL GEMs Pseudoxanthomonas dokdonensis DSM 21858, a genome-scale metabolic model of Pseudoxanthomonas dokdonensis DSM 21858: subsystems with one or two reactions
The model file names no subsystems; reactions are grouped by the subsystem or pathway that their identifiers have in BiGG, VMH, KEGG or MetaCyc, so a group may be only a fragment of its pathway.

Fatty Acid Degradation
- Crotonoyl-CoA + H+ + NADH -> Butanoyl-CoA + NAD+ in the cytosol. Acyl-CoA dehydrogenase (butanoyl-CoA) (EC 1.3.99.2), encoded by WP_057657733.1.
- H+ + Trans-Hex-2-enoyl-CoA + NADH -> Hexanoyl-CoA (n-C6:0CoA) + NAD+ in the cytosol. Acyl-CoA dehydrogenase (hexanoyl-CoA) (EC 1.3.1.44), encoded by WP_057657733.1 or WP_057658072.1.

Nucleotides and nucleic acids
- ATP + Deoxycytidine -> ADP + DCMP + H+ in the cytosol. Deoxycytidine kinase (EC 2.7.1.145, 2.7.1.213, 2.7.1.74), no gene assigned.
- 2 H2O + O2 + Urate -> Allantoin + CO2 + Hydrogen peroxide in the cytosol. Uricase (EC 1.7.3.3), no gene assigned.

Nucleotide Metabolism
- AMP + Inorganic triphosphate <-> ADP + Diphosphate in the cytosol. Adenylate kinase (Inorganic triphosphate) (EC 2.7.4.3), encoded by WP_057657930.1.
- CMP + H+ + H2O -> Ammonium + UMP in the cytosol. CMP deaminase (EC 3.5.4.12), encoded by WP_057657151.1.

Nucleotides
- DAMP + DATP <-> 2 DADP in the cytosol. Adenylate kinase (d form), encoded by WP_057657930.1.
- ATP + H+ + Sulfate -> Adenosine 5'-phosphosulfate + Diphosphate in the cytosol. Sulfate adenylyltransferase (EC 2.7.7.4), encoded by WP_057658022.1 and WP_057658023.1.

Purine synthesis
- Adenosine + GTP -> AMP + GDP + H+ in the cytosol. Adenosine kinase, encoded by WP_057657797.1.
- Adenosine + DGTP -> AMP + DGDP + H+ in the cytosol. Adenosine kinase, encoded by WP_057657797.1.

Thiamine metabolism
- 5-amino-1-(5-phospho-D-ribosyl)imidazole + 2 H+ -> 4-Amino-5-hydroxymethyl-2-methylpyrimidine + Glycolaldehyde + Phosphate in the cytosol. 4 amino 5 hydroxymethyl 2 methylpyrimidine synthetase, no gene assigned.

IMP Biosynthesis
- 5-amino-1-(5-phospho-D-ribosyl)imidazole + CO2 <-> 5-amino-1-(5-phospho-D-ribosyl)imidazole-4-carboxylate + H+ in the cytosol. Phosphoribosylaminoimidazole carboxylase (EC 4.1.1.21), encoded by WP_057659373.1 and WP_057659375.1.

TCA cycle
- NAD+ + Dihydrolipoamide -> H+ + NADH + Lipoamide in the cytosol. Pyruvate dehydrogenase (dihydrolipoamide dehydrogenase) reversible (EC 1.8.1.4), encoded by WP_057657757.1.
- 2-Oxoglutarate + H+ + Lipoamide <-> CO2 + S Succinyldihydrolipoamide in the cytosol. Oxoglutarate dehydrogenase (lipoamide) (EC 1.2.4.2), encoded by WP_057657755.1.

Glycerolipid metabolism
- D-Glyceraldehyde + H+ + NADPH -> Glycerol + NADP+ in the cytosol. Alcohol dehydrogenase  glycerol  NADP (EC 1.1.1.72), encoded by WP_057660152.1 or WP_057660543.1.

ARG transport
- Ornithine [cytosol] + L-Arginine [extracellular space] <-> L-Arginine [cytosol] + Ornithine [extracellular space]. Arginine/ornithine antiporter, no gene assigned.

Aromatic Compounds Degradation, B Ketoadipate pathway
- H+ + NADH + O2 + Benzoate -> NAD+ + Cis-1,2-Dihydroxycyclohexa-3,5-diene-1-carboxylate in the cytosol. Benzoate 1,2-dioxygenase (EC 1.14.12.10), no gene assigned.
- NAD+ + Cis-1,2-Dihydroxycyclohexa-3,5-diene-1-carboxylate -> CO2 + NADH + Catechol in the cytosol. 1,2-dihydrodihydroxybenzoate dehydrogenase (EC 1.3.1.25), encoded by WP_057659528.1.

Aromatic Compounds Degradation, Toluene Pathway
- O2 + Catechol -> 2-Hydroxymuconate semialdehyde in the cytosol. Catechol 2 3 dioxygenase (EC 1.13.11.2), no gene assigned.
- H2O + 2-Hydroxymuconate semialdehyde -> Formate + 2 H+ + 2-Oxopent-4-enoate in the cytosol. 2 hydroxymuconic semi aldehyde (EC 3.7.1.9), encoded by WP_057660745.1.

Cellulose Metabolism
- Phosphate + Cellobiose <-> D-Glucose 1-phosphate + D-Glucose in the cytosol. Cellobiose phosphorylase (EC 2.4.1.20), encoded by WP_083487543.1.

Other Amino Acid Metabolism
- Choline + NAD+ -> Betaine aldehyde + H+ + NADH in the cytosol. Choline dehydrogenase (EC 1.1.1.1), encoded by WP_057659957.1.

Alternate Carbon and Nitrogen source, Amines and Polyamines Metabolism
- H2O + Choline sulfate -> Choline + H+ + Sulfate in the cytosol. CHOLINE-SULFATASE-RXN (EC 3.1.6.6), encoded by WP_083487599.1.

Purine metabolism
- ATP + Deoxyadenosine -> ADP + DAMP + H+ in the cytosol. Deoxyadenosine kinase (EC 2.7.1.76), no gene assigned.
- ATP + Deoxyguanosine -> ADP + DGMP + H+ in the cytosol. Deoxyguanosine kinase (EC 2.7.1.113, 2.7.1.145, 2.7.1.74), no gene assigned.

Pyrimidine metabolism
- DCMP + H+ + H2O <-> DUMP + Ammonium in the cytosol. DCMP deaminase (EC 3.5.4.12), encoded by WP_057657151.1.
- CTP + H+ + H2O -> Ammonium + UTP in the cytosol. DCTP deaminase (EC 3.5.4.13), encoded by WP_057658847.1.

Fatty Acid Metabolism
- H+ + NADPH + O2 + Palmitoyl-CoA (n-C16:0CoA) -> 2 H2O + Hexadecenoyl-CoA (n-C16:1CoA) + NADP+ in the cytosol. Palmitoyl CoA desaturase  n C160CoA   n C161CoA (EC 1.14.19.1), encoded by WP_057657203.1.

Folate biosynthesis
- Dihydroneopterin -> Glycolaldehyde + 2 Amino 4 hydroxy 6 hydroxymethyl 7 8 dihydropteridine in the cytosol. Dihydroneopterin aldolase, no gene assigned.
- 4-Aminobenzoate + 2 Amino 4 hydroxy 6 hydroxymethyl 7 8 dihydropteridine -> Dihydropteroate + H2O in the cytosol. Dihydropteroate synthase, encoded by WP_057658222.1.

Riboflavin metabolism
- GTP + 3 H2O -> Formate + 2 H+ + Diphosphate + 2 5 Diamino 6 hydroxy 4 5 phosphoribosylamino pyrimidine in the cytosol. GTP cyclohydrolase II, encoded by WP_057658427.1.
- H+ + H2O + 2 5 Diamino 6 hydroxy 4 5 phosphoribosylamino pyrimidine -> 5-Amino-6-(5'-phosphoribosylamino)uracil + Ammonium in the cytosol. Diaminohydroxyphosphoribosylaminopyrimidine deaminase, encoded by WP_057658422.1.

Methane metabolism
- Formate + NAD+ -> CO2 + NADH in the cytosol. Formate dehydrogenase (EC 1.2.1.2), encoded by WP_057656853.1 and WP_083487400.1.

Energy Metabolism
- 2 Fe3+ [extracellular space] + Ubiquinol [cytosol] -> 2 Fe2+ [extracellular space] + 2 H+ [extracellular space] + Ubiquinone [cytosol]. Quinon:iron(III) oxidoreductase, no gene assigned.

Calvin cycle/Pentose phosphate pathway
- (R)-S-Lactoylglutathione <-> Reduced glutathione + Methylglyoxal in the cytosol. Glyoxalase I; Ni-dependent (EC 4.4.1.5), encoded by WP_057657936.1.

Glutathione metabolism
- 2 Reduced glutathione + Hydrogen peroxide -> Oxidized glutathione + 2 H2O in the cytosol. Glutathione peridoxase (EC 1.11.1.9), encoded by WP_057657742.1 or WP_057658645.1.

Terpenoid backbone biosynthesis
- Hydroxymethylglutaryl CoA -> Acetoacetate + Acetyl-CoA in the cytosol. Hydroxymethylglutaryl-CoA lyase (EC 4.1.3.4), encoded by WP_057657291.1.
- 2-C-methyl-D-erythritol 2,4-cyclodiphosphate + NADPH -> 1-hydroxy-2-methyl-2-(E)-butenyl 4-diphosphate + H2O + NADP+ in the cytosol. 2C-methyl-D-erythritol 2,4 cyclodiphosphate dehydratase, encoded by WP_057657213.1.

Citrate cycle (TCA cycle)
- Isocitrate + NAD+ <-> 2-Oxoglutarate + CO2 + NADH in the cytosol. Isocitrate dehydrogenase (NAD) (EC 1.1.1.41), encoded by WP_057660479.1.

Central Metabolism
- Myo-Inositol + NAD+ -> H+ + NADH + 2-Inosose in the cytosol. Inositol 2-dehydrogenase (EC 1.1.1.18), encoded by WP_057657847.1.
- Acetoacetate + Succinyl-CoA -> Acetoacetyl-CoA + Succinate in the cytosol. 3-oxoacid CoA-transferase (Succinyl-CoA: acetoacetate) (EC 2.8.3.5), encoded by WP_057657995.1 or WP_057658323.1 or WP_057658324.1 or (WP_057658323.1 and WP_057658324.1).

Channel-type facilitator
- Potassium [cytosol] + H+ [extracellular space] -> H+ [cytosol] + Potassium [extracellular space]. Potassium transport out via proton antiport, encoded by WP_057658276.1 or WP_057658277.1 or WP_057658278.1 or WP_057658280.1 or WP_057658281.1.

Anaplerotic Pathway
- Menaquinol 8 + 2 Pyruvate + Dihydrolipoyl carrier protein LarG <-> 2 D-Lactate + Menaquinone 8 + Lipoyl carrier protein LarG in the cytosol. Lactate dehydrogenase, no gene assigned.

Fructose and mannose metabolism
- GTP + H+ + D-Mannose 1-phosphate -> GDP-D-mannose + Diphosphate in the cytosol. Mannose 1 phosphate guanylyltransferase (EC 2.7.7.13), encoded by WP_057660312.1.
- NAD+ + D-Sorbitol -> D-Fructose + H+ + NADH in the cytosol. D sorbitol dehydrogenase  D fructose producing (EC 1.1.1.15), no gene assigned.

Inositol phosphate metabolism
- D-Glucose 6-phosphate -> 1D-myo-Inositol 1-phosphate in the cytosol. Myo Inositol 1 phosphate synthase (EC 5.5.1.4), no gene assigned.

1 2 Propanediol Catabolism
- CoA + NAD+ + Propanal <-> H+ + NADH + Propanoyl-CoA in the cytosol. Methylmalonate-semialdehyde dehydrogenase (propanol) (EC 1.2.1.87), encoded by WP_057657841.1.

Inositol Metabolism
- CoA + Malonate semialdehyde + NAD+ -> Acetyl-CoA + CO2 + NADH in the cytosol. Methylmalonate-semialdehyde dehydrogenase (malonic semialdehyde) (EC 1.2.1.27), encoded by WP_057657841.1 or WP_057658182.1.

Propanoate metabolism
- CoA + NAD+ + (S)-Methylmalonate semialdehyde -> CO2 + NADH + Propanoyl-CoA in the cytosol. (S)-Methylmalonate semialdehyde:NAD+ oxidoreductase (CoA-propanoylating) (EC 1.2.1.27), encoded by WP_057658182.1.

Mannitol Metabolism
- NAD+ + D-Mannitol -> D-Fructose + H+ + NADH in the cytosol. Mannitol dehydrogenase (fructose) (EC 1.1.1.67), no gene assigned.
- NAD+ + D-Mannitol <-> H+ + D-Mannose + NADH in the cytosol. Mannitol dehydrogenase (EC 1.1.1.255), no gene assigned.

Other
- H+ + Ammonia <-> Ammonium in the cytosol. Ammomnium proton dissociation, spontaneous (no gene).

Biomass and maintenance functions
- ATP + H2O -> ADP + H+ + Phosphate in the cytosol. Nucleoside-triphosphatase (ATP) (EC 3.6.4.9), encoded by WP_057657506.1 or WP_057658223.1 or WP_057660700.1.
- ATP + H2O -> ADP + H+ + Phosphate in the cytosol. ATP maintenance requirement (EC 3.6.1.15, 3.6.1.3, 3.6.1.5), spontaneous (no gene).

Gluconeogenesis
- H+ + Pyruvate + Lipoamide -> CO2 + S-Acetyldihydrolipoamide in the cytosol. Pyruvate dehydrogenase (lipoamide) (EC 1.2.4.1), encoded by WP_057657098.1.
- CoA + S-Acetyldihydrolipoamide <-> Acetyl-CoA + Dihydrolipoamide in the cytosol. Pyruvate dehydrogenase (dihydrolipoamide) reversible (EC 2.3.1.12), encoded by WP_083487374.1.

Respiration
- ATP + Diphosphate -> ADP + Inorganic triphosphate in the cytosol. Polyphosphate kinase, encoded by WP_057660469.1 or WP_057660798.1.
- ATP + Phosphate -> ADP + Diphosphate in the cytosol. Polyphosphate kinase, encoded by WP_057660798.1.

Redox Metabolism
- Hydrogen peroxide + Methanol -> Formaldehyde + 2 H2O in the cytosol. Peroxidase (multiple substrates) (EC 1.11.1.7), encoded by WP_057658961.1.

Vitamin B6 metabolism
- O2 + Pyridoxine -> Hydrogen peroxide + Pyridoxal in the cytosol. Pyridoxine oxidase (EC 1.4.3.5), encoded by WP_057658112.1 or WP_057658868.1.

Pyridoxine Metabolism
- 2 Hydrogen peroxide + Pyridoxamine -> 2 H2O + Ammonium + 0.5 O2 + Pyridoxal in the cytosol. Pyridoxal oxidase (EC 1.4.3.5), encoded by WP_057658112.1.

Alternate Carbon source
- H2O + Raffinose -> D-Fructose + Melibiose in the periplasm. Raffinose hydrolase (EC 3.2.1.26), no gene assigned.

Secondary transporters
- H+ [extracellular space] + D-Sorbitol [extracellular space] -> H+ [cytosol] + D-Sorbitol [cytosol]. D sorbitol transport in via proton symport, encoded by WP_057659713.1.

Glycogen and sucrose metabolism
- D-Fructose 6-phosphate + UDPglucose -> H+ + Sucrose 6-phosphate + UDP in the cytosol. Sucrose phosphate synthase (EC 2.4.1.14), encoded by WP_057658313.1.
- H2O + Sucrose 6-phosphate -> Phosphate + Sucrose in the cytosol. Sucrose-phosphate phosphatase (EC 3.1.3.24), no gene assigned.

Alanine, aspartate and glutamate metabolism
- Pyruvate + L-Serine <-> L-Alanine + Hydroxypyruvate in the cytosol. Serine-pyruvate aminotransferase (EC 2.6.1.51), no gene assigned.

SUCC transport
- ATP [cytosol] + H2O [cytosol] + Succinate [extracellular space] -> ADP [cytosol] + H+ [cytosol] + Phosphate [cytosol] + Succinate [cytosol]. Succinate transport via ABC system, encoded by WP_057659532.1.

Phosphate and sulfur
- 4 H+ + 3 NADPH + Sulfite -> 3 H2O + Hydrogen sulfide + 3 NADP+ in the cytosol. Sulfite reductase  NADPH2 (EC 1.8.1.2), encoded by WP_057658020.1 or WP_057658021.1.

Cofactor and Prosthetic Group Metabolism
- Hydrogen peroxide + Reduced thioredoxin -> 2 H2O + Oxidized thioredoxin in the cytosol. Hydrogen peroxide reductase (thioredoxin) (EC 1.11.1.16), encoded by WP_057657742.1 or (WP_057656788.1 and WP_057658888.1) or (WP_057656961.1 and WP_057660736.1) or (WP_057658888.1 and WP_057659483.1).

Tryptophan metabolism
- 2-Oxoglutarate + L-Tryptophan <-> L-Glutamate + Indolepyruvate in the cytosol. Tryptophan transaminase (EC 2.6.1.27), encoded by WP_057657509.1.